Pathway: Arginine and proline metabolism - Herbaspirillum hiltneri
KEGG pathway hht00330
Organism: Herbaspirillum hiltneri (Prokaryotes > Bacteria > Betaproteobacteria > Herbaspirillum)
The steps and any description are KEGG's general ones. This genome's genes are matched to them by orthology.
Class: Metabolism > Amino acid metabolism

Proline biosynthesis, glutamate => proline (module M00015, complete in this genome):
1. L-Glutamate => L-Glutamyl 5-phosphate. ATP + L-Glutamate <=> ADP + L-Glutamyl 5-phosphate (R00239, EC 2.7.2.11). Catalysed by glutamate 5-kinase: F506_00670.
2. L-Glutamyl 5-phosphate => L-Glutamate 5-semialdehyde. L-Glutamate 5-semialdehyde + Orthophosphate + NADP+ <=> L-Glutamyl 5-phosphate + NADPH + H+ (R03313, EC 1.2.1.41). Catalysed by glutamate-5-semialdehyde dehydrogenase: F506_06245.
3. L-Glutamate 5-semialdehyde <=> (S)-1-Pyrroline-5-carboxylate. L-Glutamate 5-semialdehyde <=> (S)-1-Pyrroline-5-carboxylate + H2O (R03314). Non-enzymatic.
4. (S)-1-Pyrroline-5-carboxylate <=> L-Proline. L-Proline + NADP+ <=> (S)-1-Pyrroline-5-carboxylate + NADPH + H+ (R01251, EC 1.5.1.2). Catalysed by pyrroline-5-carboxylate reductase: F506_05885.

Proline degradation, proline => glutamate (module M00970, complete in this genome):
1. L-Proline => (S)-1-Pyrroline-5-carboxylate. L-Proline + Quinone <=> (S)-1-Pyrroline-5-carboxylate + Hydroquinone (R01253, EC 1.5.5.2). Catalysed by RHH-type transcriptional regulator, proline utilization regulon repressor / proline dehydrogenase / delta 1-pyrroline-5-carboxylate dehydrogenase: putA (F506_08925).
2. (S)-1-Pyrroline-5-carboxylate <=> L-Glutamate 5-semialdehyde. L-Glutamate 5-semialdehyde <=> (S)-1-Pyrroline-5-carboxylate + H2O (R03314). Non-enzymatic.
3. L-Glutamate 5-semialdehyde => L-Glutamate. L-Glutamate 5-semialdehyde + NADP+ + H2O <=> L-Glutamate + NADPH + H+ (R13148, EC 1.2.1.88). Catalysed by RHH-type transcriptional regulator, proline utilization regulon repressor / proline dehydrogenase / delta 1-pyrroline-5-carboxylate dehydrogenase: putA.

Polyamine biosynthesis, arginine => agmatine => putrescine => spermidine (module M00133, partly present):
1. L-Arginine => Agmatine. L-Arginine <=> Agmatine + CO2 (R00566, EC 4.1.1.19). Catalysed by arginine decarboxylase: F506_20805.
2. Agmatine => Putrescine. Agmatine + H2O <=> Putrescine + Urea (R01157, EC 3.5.3.11). Catalysed by agmatinase: F506_02430.
3. New starting compound: S-Adenosyl-L-methionine => S-Adenosylmethioninamine. Reaction R00178. No gene is listed for this step.
4. S-Adenosylmethioninamine + Putrescine => Spermidine. Reaction R01920. No gene is listed for this step.

Further reactions:
  N4-Acetylaminobutanal => 4-Acetamidobutanoate. N4-Acetylaminobutanal + NAD+ + H2O <=> 4-Acetamidobutanoate + NADH + H+ (R05050, EC 1.2.1.3). Catalysed by aldehyde dehydrogenase (NAD+): F506_12335, F506_16155, F506_21210.
  (S)-1-Pyrroline-5-carboxylate <=> L-Proline. L-Proline + NAD+ <=> (S)-1-Pyrroline-5-carboxylate + NADH + H+ (R01248, EC 1.5.1.2). Catalysed by pyrroline-5-carboxylate reductase: F506_05885.
  L-Arginine => L-Ornithine. L-Arginine + H2O <=> L-Ornithine + Urea (R00551, EC 3.5.3.1). Catalysed by arginase: F506_14340.
  4-Guanidinobutanamide => 4-Guanidinobutanoate. 4-Guanidinobutanamide + H2O <=> 4-Guanidinobutanoate + Ammonia (R03180, EC 3.5.1.4). Catalysed by amidase: F506_04635, amiE (F506_04850), F506_19315.
  4-Aminobutyraldehyde => 4-Aminobutanoate. 4-Aminobutyraldehyde + NADP+ + H2O <=> 4-Aminobutanoate + NADPH + H+ (R01986, EC 1.2.1.3). Catalysed by aldehyde dehydrogenase (NAD+): F506_12335, F506_16155, F506_21210.
  4-Aminobutyraldehyde => 4-Aminobutanoate. 4-Aminobutyraldehyde + NAD+ + H2O <=> 4-Aminobutanoate + NADH + H+ (R02549, EC 1.2.1.3). Catalysed by aldehyde dehydrogenase (NAD+): F506_12335, F506_16155, F506_21210.
  Putrescine => 4-Aminobutyraldehyde. Putrescine + Pyruvate <=> 4-Aminobutyraldehyde + L-Alanine (R08714, EC 2.6.1.113). Catalysed by putrescine---pyruvate transaminase: F506_08145.
  Creatinine => N-Methylhydantoin. Creatinine + H2O <=> N-Methylhydantoin + Ammonia (R02922, EC 3.5.4.21). Catalysed by cytosine/creatinine deaminase: F506_11480.
  L-Glutamate 5-semialdehyde => L-Glutamate. L-Glutamate 5-semialdehyde + NAD+ + H2O <=> L-Glutamate + NADH + H+ (R00245, EC 1.2.1.88). Catalysed by RHH-type transcriptional regulator, proline utilization regulon repressor / proline dehydrogenase / delta 1-pyrroline-5-carboxylate dehydrogenase: putA.
  (S)-1-Pyrroline-5-carboxylate => L-Glutamate. (S)-1-Pyrroline-5-carboxylate + NAD+ + 2 H2O <=> L-Glutamate + NADH + H+ (R00707, EC 1.2.1.88). Catalysed by RHH-type transcriptional regulator, proline utilization regulon repressor / proline dehydrogenase / delta 1-pyrroline-5-carboxylate dehydrogenase: putA.
  L-1-Pyrroline-3-hydroxy-5-carboxylate => Hydroxyproline. Hydroxyproline + NAD+ <=> L-1-Pyrroline-3-hydroxy-5-carboxylate + NADH + H+ (R03291, EC 1.5.1.2). Catalysed by pyrroline-5-carboxylate reductase: F506_05885.
  L-1-Pyrroline-3-hydroxy-5-carboxylate => Hydroxyproline. Hydroxyproline + NADP+ <=> L-1-Pyrroline-3-hydroxy-5-carboxylate + NADPH + H+ (R03293, EC 1.5.1.2). Catalysed by pyrroline-5-carboxylate reductase: F506_05885.
  L-4-Hydroxyglutamate semialdehyde => L-erythro-4-Hydroxyglutamate. L-erythro-4-Hydroxyglutamate + NADH + H+ <=> L-4-Hydroxyglutamate semialdehyde + NAD+ + H2O (R05051, EC 1.2.1.88). Catalysed by RHH-type transcriptional regulator, proline utilization regulon repressor / proline dehydrogenase / delta 1-pyrroline-5-carboxylate dehydrogenase: putA.
  L-erythro-4-Hydroxyglutamate => (4R)-4-Hydroxy-2-oxoglutarate. D-Aspartate + (4R)-4-Hydroxy-2-oxoglutarate <=> Oxaloacetate + L-erythro-4-Hydroxyglutamate (R05053, EC 2.6.1.21). Catalysed by D-alanine transaminase: F506_22290.
  L-1-Pyrroline-3-hydroxy-5-carboxylate => L-erythro-4-Hydroxyglutamate. L-1-Pyrroline-3-hydroxy-5-carboxylate + NAD+ + 2 H2O <=> L-erythro-4-Hydroxyglutamate + NADH + H+ (R04444, EC 1.2.1.88). Catalysed by RHH-type transcriptional regulator, proline utilization regulon repressor / proline dehydrogenase / delta 1-pyrroline-5-carboxylate dehydrogenase: putA.
  L-1-Pyrroline-3-hydroxy-5-carboxylate => L-erythro-4-Hydroxyglutamate. L-1-Pyrroline-3-hydroxy-5-carboxylate + NADP+ + 2 H2O <=> L-erythro-4-Hydroxyglutamate + NADPH + H+ (R04445, EC 1.2.1.88). Catalysed by RHH-type transcriptional regulator, proline utilization regulon repressor / proline dehydrogenase / delta 1-pyrroline-5-carboxylate dehydrogenase: putA.
  L-Proline <=> D-Proline (R01255, EC 5.1.1.4). Catalysed by proline racemase: F506_21365.
  1-Pyrroline-2-carboxylate => L-Proline. L-Proline + NAD+ <=> 1-Pyrroline-2-carboxylate + NADH + H+ (R01246, EC 1.5.1.1). Catalysed by 1-piperideine-2-carboxylate/1-pyrroline-2-carboxylate reductase [NAD(P)H]: F506_21360.
  1-Pyrroline-2-carboxylate => L-Proline. L-Proline + NADP+ <=> 1-Pyrroline-2-carboxylate + NADPH + H+ (R01249, EC 1.5.1.1). Catalysed by 1-piperideine-2-carboxylate/1-pyrroline-2-carboxylate reductase [NAD(P)H]: F506_21360.
  L-Ornithine <=> L-Proline. L-Ornithine <=> L-Proline + Ammonia (R00671, EC 4.3.1.12). Catalysed by ornithine cyclodeaminase: F506_14345.
  Peptide => L-Proline. Peptide + H2O <=> L-Proline + Peptide (R00135, EC 3.4.11.5). Catalysed by proline iminopeptidase: F506_12925.

Compounds on the reference map, across all species:
Peptide; S-Adenosyl-L-methionine; Pyruvate; L-Glutamate; Glyoxylate; L-Arginine; L-Ornithine; Urea; Putrescine; L-Proline; Agmatine; Sarcosine; p-Coumaroyl-CoA; Creatine; Spermidine; 4-Aminobutanoate; Feruloyl-CoA; 5-Aminopentanoate; N-Carbamoylputrescine; L-Aspartate 4-semialdehyde; Nitric oxide; 4-Aminobutyraldehyde; Guanidinoacetate; Spermine; D-Proline; Creatinine; Homocarnosine; 1,3-Diaminopropane; 4-Guanidinobutanoate; N-Carbamoylsarcosine; 5-Amino-2-oxopentanoic acid; S-Adenosylmethioninamine; Hydroxyproline; L-Glutamate 5-semialdehyde; N-Acetyl-L-glutamate 5-semialdehyde; Nopaline; Phosphocreatine; N-Methylhydantoin; 4-Guanidinobutanal; N-Acetylputrescine; 4-Acetamidobutanoate; 4-Guanidinobutanamide; Phosphoguanidinoacetate; L-Glutamyl 5-phosphate; N2-Succinyl-L-arginine; Norspermidine; N2-Succinyl-L-ornithine; 1-Pyrroline-2-carboxylate; 5-Guanidino-2-oxopentanoate; (S)-1-Pyrroline-5-carboxylate; Octopine; L-1-Pyrroline-3-hydroxy-5-carboxylate; trans-3-Hydroxy-L-proline; N-Succinyl-L-glutamate; N-Succinyl-L-glutamate 5-semialdehyde; N(omega)-Hydroxyarginine; N4-Acetylaminobutanal; L-4-Hydroxyglutamate semialdehyde; L-Arginine phosphate; (4R)-4-Hydroxy-2-oxoglutarate; L-erythro-4-Hydroxyglutamate; Feruloylputrescine; gamma-L-Glutamylputrescine; gamma-Glutamyl-gamma-aminobutyraldehyde; 4-(L-gamma-Glutamylamino)butanoate; Carboxyspermidine; Carboxynorspermidine; p-Coumaroylputrescine; cis-3-Hydroxy-L-proline; N1-(3-Aminopropyl)agmatine; N1-[(S)-3-amino-3-carboxypropyl]agmatine

Modules complete in this genome:
  Proline biosynthesis, glutamate => proline (M00015)
  Proline degradation, proline => glutamate (M00970)

Related pathways:
  Citrate cycle (TCA cycle); Arginine biosynthesis; Alanine, aspartate and glutamate metabolism; Glycine, serine and threonine metabolism; Cysteine and methionine metabolism; Lysine degradation; beta-Alanine metabolism; D-Amino acid metabolism; Glutathione metabolism; Glyoxylate and dicarboxylate metabolism; Butanoate metabolism; Pantothenate and CoA biosynthesis
